Organism: Populus trichocarpa
Source: PoplarCyc Gramene table (computationally predicted pathway/genome database)
The source copy stores no step order; order and directions below are inferred from shared metabolites.

Steps:
1. spermidine + an [eIF5A-precursor]-lysine => an [eIF5A-precursor]-deoxyhypusine + propane-1,3-diamine + H+ (EC 2.5.1.46)
   enzyme: deoxyhypusine synthase, encoded by GDPS-52382
2. an [eIF5A-precursor]-deoxyhypusine + dioxygen + a reduced two electron carrier => an [eIF5A]-hypusine + H2O + an oxidized electron carrier (EC 1.14.99.29)
   enzyme: deoxyhypusine monooxygenase, encoded by GDPS-51060, GDPS-47478

Genes (3): GDPS-52382, GDPS-51060, GDPS-47478

The pathway described above is: hypusine biosynthesis

Identifier: PWY-5905
Pathway class: Modification of Amino Acid Within Proteins
Evidence in the reference record: computational

Summary (from the reference record of this pathway):
The eucaryotic translation initiation factor 5A (elF-5A) present in all eucaryotic cells undergo post translational modification to become activate, which then participates in the initiation of protein synthesis. The elF-5A modification involves the addition of a butylamine residue derived from spermidine to a highly conserved lysine in the elF-5A [PMID 11278418]. This results in the formation of an unusual amino acid called hypusine and yields the activated elF-5A. The biosynthesis of hypusine occurs exclusively in this protein by two enzymatic steps, the first being deoxyhypusine synthase and the second being deoxyhypusine hydroxylase [PMID 10542236]. The biosynthesis of hypusine involves two enzymatic steps, the first of these enzymes have been isolated and characterized from several plants and homologue's for the second have been identified in Arabidopsis and Oryza genome sequence, though their isolation has not been done yet. In tomato, the finding that there is an increase in the abundance of DHS mRNA as well as elf5A mRNA senescing flowers and fruits as well as environmentally stressed leaves indicates that this enzyme plays a role in programmed cell death [PMID 11278418]. The antisense suppression of deoxyhypusine synthase in tomato dealys fruit softening and alters growth and development [PMID 15951486]. The biosynthesis of hypusine is found in eukaryotes and the DHS and DOHH enzymes are highly conserved indicating that the fundamental cellular function of elF5A is maintained in mammalian cell proliferation. The strict substrate specificity for hypusine modification provides a window for drug targeting of the enzymes involved in biosynthesis particularly in aberrant cell proliferation [PMID 17476569].
